DUMP biosynthesis in Sphingomonas trueperi

Class: Pyrimidine metabolism. Proteins placed by automatic annotation (unreviewed entries).

Sub-pathway: dUMP from dCTP (dUTP route)
Step 1 of 2: dCTP deaminase (EC 3.5.4.13). Genes: dcd (GGR89_001334, A0A543M4I0)
  dCTP + H2O + H(+) = dUTP + NH4(+) [RHEA:22680]
Step 2 of 2: dUTP diphosphatase (EC 3.6.1.23). Genes: dut (GGR89_003935, A0A7X5Y513)
  dUTP + H2O = dUMP + diphosphate + H(+) [RHEA:10248]
